Metabolic network rhea_THEMA of Thermotoga maritima (strain ATCC 43589 / DSM 3109 / JCM 10099 / NBRC 100826 / MSB8): one group of reactions.

- threonine ammonia-lyase: L-threonine <=> 2-oxobutanoate + NH4(+) [generic compartment 1]. Genes: TM_0356
- 4-hydroxy-tetrahydrodipicolinate synthase: (2S,4S)-4-hydroxy-2,3,4,5-tetrahydrodipicolinate + H(+) + H2O <=> pyruvate + L-aspartate 4-semialdehyde [generic compartment 1]. Genes: TM_1521
- L-serine ammonia-lyase: pyruvate + NH4(+) <=> L-serine [generic compartment 1]. Genes: TM_0356
- imidazole glycerol-phosphate synthase: 5-amino-1-(5-phospho-beta-D-ribosyl)imidazole-4-carboxamide + D-erythro-1-(imidazol-4-yl)glycerol 3-phosphate + H(+) + L-glutamate <=> 5-[(5-phospho-1-deoxy-D-ribulos-1-ylimino)methylamino]-1-(5-phospho-beta-D-ribosyl)imidazole-4-carboxamide + L-glutamine [generic compartment 1]. Genes: TM_1038 or TM_1036
- adenylosuccinate lyase: 5-amino-1-(5-phospho-beta-D-ribosyl)imidazole-4-carboxamide + fumarate <=> (2S)-2-[5-amino-1-(5-phospho-beta-D-ribosyl)imidazole-4-carboxamido]succinate [generic compartment 1]. Genes: TM_1095
- adenylosuccinate lyase: N6-(1,2-Dicarboxyethyl)-AMP <=> AMP + 4 H(+) + fumarate [generic compartment 1]. Genes: TM_1095
- pyridoxal 5'-phosphate synthase (glutamine hydrolyzing): aldehydo-D-ribose 5-phosphate + D-glyceraldehyde 3-phosphate + L-glutamine <=> pyridoxal 5'-phosphate + H(+) + L-glutamate + phosphate + 3 H2O [generic compartment 1]. Genes: TM_0472 or TM_0473

Group: Lyases: carbon-nitrogen lyases (EC 4.3)
